Organism: Neisseria dentiae. Proteins placed by automatic annotation (unreviewed entries).

Sub-pathway: allantoate from (S)-allantoin
Step 1 of 1: allantoinase (EC 3.5.2.5). Genes: allB (BWD09_05095, A0A1X3DD77)
  (S)-allantoin + H2O = allantoate + H(+) [RHEA:17029]

Pathway: (S)-allantoin degradation (nitrogen metabolism) in Neisseria dentiae.
